# adgrl1
Organism: Xenopus tropicalis

Ligands in cell-cell communication lists:
1. flrt1: listed by ConnectomeDB2025; inferred from the human pair; PMID 22405201
2. flrt2: listed by ConnectomeDB2025; inferred from the human pair; PMID 22405201
3. flrt3 (Leucine-rich repeat transmembrane protein FLRT3): listed by ConnectomeDB2025; inferred from the human pair; PMID 22405201, 24273166, 30477585
4. nrxn1: listed by ConnectomeDB2025; inferred from the human pair; PMID 22262843
5. tafa2: listed by ConnectomeDB2025; inferred from the human pair; PMID 37944639
6. tenm2: listed by ConnectomeDB2025; inferred from the human pair; PMID 21724987, 24273166
7. tenm3: listed by ConnectomeDB2025; inferred from the human pair; PMID 30477585
8. tenm4: listed by ConnectomeDB2025; inferred from the human pair; PMID 24273166, 30477585